Pathway: One carbon pool by folate - Idiomarina piscisalsi
KEGG pathway ipi00670
Organism: Idiomarina piscisalsi (Prokaryotes > Bacteria > other Gammaproteobacteria > Idiomarina)
Derived from the reference map by orthology, which does not show that the pathway is active here.
Class: Metabolism > Metabolism of cofactors and vitamins

[Betaine biosynthesis, choline => betaine (module M00555, complete in this genome)]
Step 1: Choline => Betaine aldehyde. Choline + Acceptor <=> Betaine aldehyde + Reduced acceptor (R01025, EC 1.1.99.1). Catalysed by choline dehydrogenase: betA (CEW91_09780).
Step 2: Betaine aldehyde => Betaine. Betaine aldehyde + NAD+ + H2O <=> Betaine + NADH + 2 H+ (R02565, EC 1.2.1.8). Catalysed by betaine-aldehyde dehydrogenase: CEW91_09785. Alternatively: Betaine aldehyde + NADP+ + H2O <=> Betaine + NADPH + 2 H+ (R02566, EC 1.2.1.8). Catalysed by betaine-aldehyde dehydrogenase: CEW91_09785.

[Cysteine biosynthesis, homocysteine + serine => cysteine (module M00338, complete in this genome)]
Step 1: L-Serine + L-Homocysteine => L-Cystathionine. L-Serine + L-Homocysteine <=> L-Cystathionine + H2O (R01290, EC 4.2.1.22). Catalysed by cystathionine beta-synthase: CEW91_11475.
Step 2: L-Cystathionine => L-Cysteine. L-Cystathionine + H2O <=> L-Cysteine + Ammonia + 2-Oxobutanoate (R01001, EC 4.4.1.1). Catalysed by cystathionine gamma-lyase: CEW91_11470.

[Methionine degradation (module M00035, partly present)]
Step 1: L-Methionine => S-Adenosyl-L-methionine. Orthophosphate + Diphosphate + S-Adenosyl-L-methionine <=> ATP + L-Methionine + H2O (R00177, EC 2.5.1.6). Catalysed by S-adenosylmethionine synthetase: metK (CEW91_02140).
Step 2: S-Adenosyl-L-methionine => S-Adenosyl-L-homocysteine. Reaction R04858. No gene is listed for this step.
Step 3: S-Adenosyl-L-homocysteine => L-Homocysteine. S-Adenosyl-L-homocysteine + H2O <=> Adenosine + L-Homocysteine (R00192, EC 3.13.2.1). Catalysed by adenosylhomocysteinase: CEW91_10175.
Step 4: L-Serine + L-Homocysteine => L-Cystathionine. Reaction R01290 (CEW91_11475), as in step 1 of module M00338.

[C1-unit interconversion, prokaryotes (module M00140, partly present)]
Step 1: Tetrahydrofolate <=> 5,10-Methylenetetrahydrofolate. 5,10-Methylenetetrahydrofolate + Glycine + H2O <=> Tetrahydrofolate + L-Serine (R00945, EC 2.1.2.1). Catalysed by glycine hydroxymethyltransferase: glyA (CEW91_03755).
Step 2: 5,10-Methylenetetrahydrofolate <=> 5,10-Methenyltetrahydrofolate. 5,10-Methylenetetrahydrofolate + NADP+ <=> 5,10-Methenyltetrahydrofolate + NADPH (R01220, EC 1.5.1.5). Catalysed by methylenetetrahydrofolate dehydrogenase (NADP+) / methenyltetrahydrofolate cyclohydrolase: CEW91_08435.
Step 3: 5,10-Methenyltetrahydrofolate <=> 10-Formyltetrahydrofolate. 5,10-Methenyltetrahydrofolate + H2O <=> 10-Formyltetrahydrofolate + H+ (R01655, EC 3.5.4.9). Catalysed by methylenetetrahydrofolate dehydrogenase (NADP+) / methenyltetrahydrofolate cyclohydrolase: CEW91_08435.
Step 4: 10-Formyltetrahydrofolate <=> Tetrahydrofolate. Reaction R00943. No gene is listed for this step.

[Further reactions]
  Tetrahydrofolate <=> 5,10-Methylenetetrahydrofolate. [Protein]-S8-aminomethyldihydrolipoyllysine + Tetrahydrofolate <=> Dihydrolipoylprotein + 5,10-Methylenetetrahydrofolate + Ammonia (R04125, EC 2.1.2.10). Catalysed by glycine cleavage system T protein (aminomethyltransferase): gcvT (CEW91_02685).
  5,10-Methylenetetrahydrofolate <=> Dihydrofolate. dUMP + 5,10-Methylenetetrahydrofolate <=> Dihydrofolate + dTMP (R02101, EC 2.1.1.45). Catalysed by thymidylate synthase: CEW91_10070.
  Dihydrofolate <=> Tetrahydrofolate. Tetrahydrofolate + NAD+ <=> Dihydrofolate + NADH + H+ (R00936, EC 1.5.1.3). Catalysed by dihydrofolate reductase: CEW91_10210; dihydromonapterin reductase / dihydrofolate reductase: CEW91_05065.
  Dihydrofolate <=> Tetrahydrofolate. Tetrahydrofolate + NADP+ <=> Dihydrofolate + NADPH + H+ (R00939, EC 1.5.1.3). Catalysed by dihydrofolate reductase: CEW91_10210; dihydromonapterin reductase / dihydrofolate reductase: CEW91_05065.
  5,10-Methenyltetrahydrofolate => Folinic acid. Folinic acid <=> 5,10-Methenyltetrahydrofolate + H2O (R02300, EC 2.1.2.10). Catalysed by glycine cleavage system T protein (aminomethyltransferase): gcvT.
  Folinic acid => 5,10-Methenyltetrahydrofolate. ATP + Folinic acid + H+ <=> ADP + Orthophosphate + 5,10-Methenyltetrahydrofolate (R02301, EC 6.3.3.2). Catalysed by 5-formyltetrahydrofolate cyclo-ligase: CEW91_02640.
  5,10-Methenyltetrahydrofolate => Tetrahydrofolate. 5'-Phosphoribosylglycinamide + 5,10-Methenyltetrahydrofolate + H2O <=> 5'-Phosphoribosyl-N-formylglycinamide + Tetrahydrofolate (R04326, EC 2.1.2.2). Catalysed by phosphoribosylglycinamide formyltransferase 1: CEW91_04750.
  10-Formyltetrahydrofolate <=> Tetrahydrofolate. 10-Formyltetrahydrofolate + 5'-Phosphoribosylglycinamide <=> Tetrahydrofolate + 5'-Phosphoribosyl-N-formylglycinamide (R04325, EC 2.1.2.2). Catalysed by phosphoribosylglycinamide formyltransferase 1: CEW91_04750.
  10-Formyltetrahydrofolate <=> Tetrahydrofolate. 10-Formyltetrahydrofolate + 1-(5'-Phosphoribosyl)-5-amino-4-imidazolecarboxamide <=> Tetrahydrofolate + 1-(5'-Phosphoribosyl)-5-formamido-4-imidazolecarboxamide (R04560, EC 2.1.2.3). Catalysed by phosphoribosylaminoimidazolecarboxamide formyltransferase / IMP cyclohydrolase: purH (CEW91_01655).
  Folate => Tetrahydrofolate. Tetrahydrofolate + 2 NAD+ <=> Folate + 2 NADH + 2 H+ (R00937, EC 1.5.1.3). Catalysed by dihydrofolate reductase: CEW91_10210.
  Folate => Tetrahydrofolate. Tetrahydrofolate + 2 NADP+ <=> Folate + 2 NADPH + 2 H+ (R00940, EC 1.5.1.3). Catalysed by dihydrofolate reductase: CEW91_10210.
  Folate <=> Dihydrofolate. Dihydrofolate + NAD+ <=> Folate + NADH + H+ (R02235, EC 1.5.1.3). Catalysed by dihydrofolate reductase: CEW91_10210.
  Folate <=> Dihydrofolate. Dihydrofolate + NADP+ <=> Folate + NADPH + H+ (R02236, EC 1.5.1.3). Catalysed by dihydrofolate reductase: CEW91_10210.

[Other genes on the map]
  CEW91_02695: glycine dehydrogenase (aminomethyl-transferring) [K00281; EC 1.4.4.2]
  lpdA (CEW91_10295): dihydrolipoyl dehydrogenase [K00382; EC 1.8.1.4]
  gcvH (CEW91_02690): glycine cleavage system protein H [K02437]

[Modules complete in this genome]
  Tetrahydrofolate biosynthesis, GTP => THF (M00126)
  Cysteine biosynthesis, homocysteine + serine => cysteine (M00338)
  Betaine biosynthesis, choline => betaine (M00555)
  Glycine cleavage system (M00621)
